Organism: Olea europaea var. sylvestris
Source: Oeuropaea_sylvestrisCyc enzyme list, placed on PMN pathways by enzyme name (computationally predicted pathway/genome database)

Steps:
1. an oxidized thioredoxin + NADPH + H+ => a reduced thioredoxin + NADP+ (EC 1.8.1.9)
   enzyme: thioredoxin reductase, encoded by Oeu031298.1, Oeu057565.1, Oeu009079.1, Oeu008164.1, Oeu057563.1, Oeu043406.1, Oeu054612.1, Oeu054947.1, Oeu050843.2, Oeu034815.1, Oeu021118.1, Oeu052801.1, Oeu064852.1, Oeu015445.1, Oeu021051.1, Oeu044780.1, Oeu015444.1, Oeu062898.1, Oeu001097.1, Oeu028092.1, Oeu040872.1, Oeu039644.1, Oeu016004.1, Oeu052099.1, Oeu044474.1, Oeu045752.1, Oeu058902.1, Oeu058904.1, Oeu047470.1, Oeu051523.1, Oeu047469.1, Oeu023438.1, Oeu029263.1, Oeu039245.1, Oeu021628.1
   follows step 2
2. a reduced thioredoxin + an oxidized electron carrier => an oxidized thioredoxin + a reduced two electron carrier
   no enzyme is linked to this step in the database

Genes (35): Oeu031298.1, Oeu057565.1, Oeu009079.1, Oeu008164.1, Oeu057563.1, Oeu043406.1, Oeu054612.1, Oeu054947.1, Oeu050843.2, Oeu034815.1, Oeu021118.1, Oeu052801.1, Oeu064852.1, Oeu015445.1, Oeu021051.1, Oeu044780.1, Oeu015444.1, Oeu062898.1, Oeu001097.1, Oeu028092.1, Oeu040872.1, Oeu039644.1, Oeu016004.1, Oeu052099.1, Oeu044474.1, Oeu045752.1, Oeu058902.1, Oeu058904.1, Oeu047470.1, Oeu051523.1, Oeu047469.1, Oeu023438.1, Oeu029263.1, Oeu039245.1, Oeu021628.1

Pathway name: thioredoxin pathway

Identifier: THIOREDOX-PWY
Pathway class: Reductant Biosynthesis
Evidence in the reference record: experimental

Summary (from the reference record of this pathway):
General background: Thioredoxins are ubiquitous small proteins, i.e. thiol:disulfide oxidoreductases, which contain a reactive disulfide bridge. Therefore reduced thioredoxins have the ability to regulate a vast number of physiological functions by reducing disulfide bridges on target proteins. The so oxidized thiredoxins are then reduced back by thioredoxin reductases; the cyclic process referred to as thioredoxin system [PMID 15012197]. Thioredoxins are found in different cellular components such as cytosol (TRXh), mitochondria and chloroplasts (TRXm, f, x and y). Those thioredoxins are reduced by different electron donor systems; the chloroplastic thioredoxins using ferredoxin and the cytosolic/mitochondrial thioredoxins NADPH as electron source [PMID 15642341]. About the pathway: Two genes (NTRA, NTRB) encoding cytosolic and mitochondrial isoforms of thioredoxin disulfide reductase have been identified and partially characterized in Arabidopsis thaliana [PMID 8308900]. Using knock-out mutants of Arabidopsis the two genes have been shown to both express two splice variants each, encoding for cytosolic and mitochondrial isoforms. The results indicate that NTRA codes mainly for the cytosolic isoform and NTRB represents the major mitochondrial form [PMID 8308900] [PMID 15642341]. Recently a third isoform NTRC has been identified in rice which counterpart in Arabidopsis thaliana appears to be involved in plant protection against oxidative stress [PMID 15292215].
